A KEGG organism pathway
Organism: Burkholderia plantarii ATCC 43733 (Prokaryotes > Bacteria > Betaproteobacteria > Burkholderia)
Projected from a reference pathway through KEGG orthologs, so not all of it need apply to this organism.

Reaction sequence 1:
(1) L-Glutamate => L-Glutamyl-tRNA(Glu). tRNA(Glu) + L-Glutamate + ATP <=> L-Glutamyl-tRNA(Glu) + Diphosphate + AMP (R05578, EC 6.1.1.17). Catalysed by glutamyl-tRNA synthetase: bpln_1g24590.
(2) L-Glutamyl-tRNA(Glu) => (S)-4-Amino-5-oxopentanoate. L-Glutamyl-tRNA(Glu) + NADPH + H+ <=> (S)-4-Amino-5-oxopentanoate + tRNA(Glu) + NADP+ (R04109, EC 1.2.1.70). Catalysed by glutamyl-tRNA reductase: bpln_1g03800.
(3) (S)-4-Amino-5-oxopentanoate => 5-Aminolevulinate. 5-Aminolevulinate <=> (S)-4-Amino-5-oxopentanoate (R02272, EC 5.4.3.8). Catalysed by glutamate-1-semialdehyde 2,1-aminomutase: bpln_1g07950, bpln_2g18370, bpln_2g18440.
(4) 5-Aminolevulinate => Porphobilinogen. 2 5-Aminolevulinate <=> Porphobilinogen + 2 H2O (R00036, EC 4.2.1.24). Catalysed by porphobilinogen synthase: bpln_1g02770.
(5) Porphobilinogen => Hydroxymethylbilane. 4 Porphobilinogen + H2O <=> Hydroxymethylbilane + 4 Ammonia (R00084, EC 2.5.1.61). Catalysed by hydroxymethylbilane synthase: bpln_1g28470.
(6) Hydroxymethylbilane => Uroporphyrinogen III. Hydroxymethylbilane <=> Uroporphyrinogen III + H2O (R03165, EC 4.2.1.75). Catalysed by uroporphyrinogen III methyltransferase / synthase: bpln_1g28460.
(7) Uroporphyrinogen III => Coproporphyrinogen III. Uroporphyrinogen III <=> Coproporphyrinogen III + 4 CO2 (R03197, EC 4.1.1.37). Catalysed by uroporphyrinogen decarboxylase: bpln_1g00760.
(8) Coproporphyrinogen III => Protoporphyrinogen IX. Coproporphyrinogen III + Oxygen <=> Protoporphyrinogen IX + 2 CO2 + 2 H2O (R03220, EC 1.3.3.3). Catalysed by coproporphyrinogen III oxidase: bpln_1g27470. Alternatively: Coproporphyrinogen III + 2 S-Adenosyl-L-methionine <=> Protoporphyrinogen IX + 2 CO2 + 2 L-Methionine + 2 5'-Deoxyadenosine (R06895, EC 1.3.98.3). Catalysed by oxygen-independent coproporphyrinogen III oxidase: bpln_1g07470.
(9) Protoporphyrinogen IX => Protoporphyrin. Protoporphyrinogen IX + 3 Acceptor <=> Protoporphyrin + 3 Reduced acceptor (R12605, EC 1.3.99.-). Catalysed by protoporphyrinogen IX oxidase: bpln_1g05230.
(10) Protoporphyrin => Heme. Protoporphyrin + Fe2+ <=> Heme + 2 H+ (R00310, EC 4.98.1.1). Catalysed by protoporphyrin/coproporphyrin ferrochelatase: bpln_1g06070.

Reaction sequence 2:
(1) Uroporphyrinogen III => Precorrin 2. 2 S-Adenosyl-L-methionine + Uroporphyrinogen III <=> 2 S-Adenosyl-L-homocysteine + Precorrin 2 (R03194, EC 2.1.1.107). Catalysed by uroporphyrin-III C-methyltransferase: bpln_1g28910, bpln_2g17500; uroporphyrinogen III methyltransferase / synthase: bpln_1g28460.
(2) Precorrin 2 => Precorrin 3A. S-Adenosyl-L-methionine + Precorrin 2 <=> S-Adenosyl-L-homocysteine + Precorrin 3A + H+ (R03948, EC 2.1.1.130). Catalysed by precorrin-2/cobalt-factor-2 C20-methyltransferase: bpln_1g17190.
(3) Precorrin 3A => Precorrin 3B. Precorrin 3A + Oxygen + NADH + H+ <=> Precorrin 3B + NAD+ + H2O (R05217, EC 1.14.13.83). Catalysed by precorrin-3B synthase: bpln_1g17210.
(4) Precorrin 3B => Precorrin 4. S-Adenosyl-L-methionine + Precorrin 3B <=> S-Adenosyl-L-homocysteine + Precorrin 4 (R05180, EC 2.1.1.131). Catalysed by cobalt-precorrin 5A hydrolase / cobalt-factor III methyltransferase / precorrin-3B C17-methyltransferase: bpln_1g17180.
(5) Precorrin 4 => Precorrin 5. S-Adenosyl-L-methionine + Precorrin 4 <=> S-Adenosyl-L-homocysteine + Precorrin 5 (R05181, EC 2.1.1.133). Catalysed by precorrin-4/cobalt-precorrin-4 C11-methyltransferase: bpln_1g17240.
(6) Precorrin 5 => Precorrin 6X. Precorrin 6X + Acetate + S-Adenosyl-L-homocysteine <=> Precorrin 5 + S-Adenosyl-L-methionine + H2O (R05219, EC 2.1.1.152). Catalysed by precorrin-6A synthase: bpln_2g14280.
(7) Precorrin 6X => Precorrin 6Y. Precorrin 6Y + NADP+ <=> Precorrin 6X + NADPH + H+ (R05150, EC 1.3.1.54). Catalysed by precorrin-6A/cobalt-precorrin-6A reductase: bpln_1g17230.
(8) Precorrin 6Y => Precorrin 8X. 2 S-Adenosyl-L-methionine + Precorrin 6Y <=> 2 S-Adenosyl-L-homocysteine + Precorrin 8X + CO2 (R05149, EC 2.1.1.132). Catalysed by precorrin-6B C5,15-methyltransferase / cobalt-precorrin-6B C5,C15-methyltransferase: bpln_1g17220.
(9) Precorrin 8X <=> Hydrogenobyrinate (R05177, EC 5.4.99.61). Catalysed by precorrin-8X/cobalt-precorrin-8 methylmutase: bpln_1g17200.
(10) Hydrogenobyrinate => Hydrogenobyrinate a,c diamide. Hydrogenobyrinate + 2 L-Glutamine + 2 ATP + 2 H2O <=> Hydrogenobyrinate a,c diamide + 2 Orthophosphate + 2 L-Glutamate + 2 ADP (R05224, EC 6.3.5.9). Catalysed by cobyrinic acid a,c-diamide synthase: bpln_1g16970.
(11) Hydrogenobyrinate a,c diamide => Cob(II)yrinate a,c diamide. Hydrogenobyrinate a,c diamide + Cobalt ion + ATP + H2O <=> Cob(II)yrinate a,c diamide + Orthophosphate + ADP + H+ (R05227, EC 6.6.1.2). Catalysed by cobaltochelatase CobN: bpln_1g17020; cobaltochelatase CobS: bpln_2g04040; cobaltochelatase CobT: bpln_2g04030.

Reaction sequence 3:
(1) Cob(II)yrinate a,c diamide => Adenosyl cobyrinate a,c diamide. 2 ATP + 2 Cob(II)yrinate a,c diamide + [Reduced NADPH---hemoprotein reductase] <=> 2 Triphosphate + 2 Adenosyl cobyrinate a,c diamide + [Oxidized NADPH---hemoprotein reductase] (R12184, EC 2.5.1.17). Catalysed by cob(I)alamin adenosyltransferase: bpln_1g05950; cob(I)alamin adenosyltransferase: bpln_1g16980.
(2) Adenosyl cobyrinate a,c diamide => Adenosyl cobyrinate hexaamide. Adenosyl cobyrinate a,c diamide + 4 L-Glutamine + 4 ATP + 4 H2O <=> Adenosyl cobyrinate hexaamide + 4 L-Glutamate + 4 Orthophosphate + 4 ADP (R05225, EC 6.3.5.10). Catalysed by adenosylcobyric acid synthase: bpln_1g28660.
(3) Adenosyl cobyrinate hexaamide => Adenosyl cobinamide. ATP + Adenosyl cobyrinate hexaamide + (R)-1-Aminopropan-2-ol <=> ADP + Orthophosphate + Adenosyl cobinamide (R07302, EC 6.3.1.10). Catalysed by cobalamin biosynthesis protein CobC: bpln_1g28690; adenosylcobinamide-phosphate synthase: bpln_1g09010, bpln_1g28680.
(4) Adenosyl cobinamide => Adenosyl cobinamide phosphate. Adenosyl cobinamide + ATP <=> Adenosyl cobinamide phosphate + ADP (R05221, EC 2.7.1.156). Catalysed by adenosylcobinamide kinase / adenosylcobinamide-phosphate guanylyltransferase: bpln_1g28670. Alternatively: Adenosyl cobinamide + GTP <=> Adenosyl cobinamide phosphate + GDP (R06558, EC 2.7.1.156). Catalysed by adenosylcobinamide kinase / adenosylcobinamide-phosphate guanylyltransferase: bpln_1g28670.
- Alternative to steps 3-4: Adenosyl cobyrinate hexaamide => Adenosyl cobinamide phosphate. Adenosyl cobyrinate hexaamide + D-1-Aminopropan-2-ol O-phosphate + ATP <=> Adenosyl cobinamide phosphate + ADP + Orthophosphate (R06529, EC 6.3.1.10). Catalysed by cobalamin biosynthesis protein CobC: bpln_1g28690; adenosylcobinamide-phosphate synthase: bpln_1g09010, bpln_1g28680.
(5) Adenosyl cobinamide phosphate => Adenosine-GDP-cobinamide. Adenosyl cobinamide phosphate + GTP <=> Adenosine-GDP-cobinamide + Diphosphate (R05222, EC 2.7.7.62). Catalysed by adenosylcobinamide kinase / adenosylcobinamide-phosphate guanylyltransferase: bpln_1g28670.
(6) New starting compound: Dimethylbenzimidazole => N1-(5-Phospho-alpha-D-ribosyl)-5,6-dimethylbenzimidazole. Nicotinate D-ribonucleotide + Dimethylbenzimidazole <=> Nicotinate + N1-(5-Phospho-alpha-D-ribosyl)-5,6-dimethylbenzimidazole + H+ (R04148, EC 2.4.2.21). Catalysed by nicotinate-nucleotide--dimethylbenzimidazole phosphoribosyltransferase: bpln_1g28730.
(7) N1-(5-Phospho-alpha-D-ribosyl)-5,6-dimethylbenzimidazole => alpha-Ribazole. N1-(5-Phospho-alpha-D-ribosyl)-5,6-dimethylbenzimidazole + H2O <=> alpha-Ribazole + Orthophosphate (R04594, EC 3.1.3.73). Catalysed by alpha-ribazole phosphatase: bpln_1g28710.
(8) Adenosine-GDP-cobinamide + alpha-Ribazole => Cobamide coenzyme. Cobamide coenzyme + GMP <=> Adenosine-GDP-cobinamide + alpha-Ribazole (R05223, EC 2.7.8.26). Catalysed by adenosylcobinamide-GDP ribazoletransferase: bpln_1g28720.

Reaction sequence 4 (genes listed for only part of it):
(1) Uroporphyrinogen III => Precorrin 2. Reaction R03194 (bpln_1g28910, bpln_2g17500, bpln_1g28460), as in step 1 of reaction sequence 2.
(2) Precorrin 2 => Sirohydrochlorin. Reaction R03947. No gene is listed for this step.
(3) Sirohydrochlorin => Cobalt-sirohydrochlorin. Sirohydrochlorin + Cobalt ion <=> Cobalt-sirohydrochlorin + 2 H+ (R05807, EC 4.99.1.3). Catalysed by sirohydrochlorin cobaltochelatase: bpln_1g28900.
(4) Cobalt-sirohydrochlorin => Cobalt-factor III. Cobalt-sirohydrochlorin + S-Adenosyl-L-methionine <=> Cobalt-factor III + S-Adenosyl-L-homocysteine (R05808, EC 2.1.1.151). Catalysed by precorrin-2/cobalt-factor-2 C20-methyltransferase: bpln_1g17190.
(5) Cobalt-factor III => Cobalt-precorrin 4. S-Adenosyl-L-methionine + Cobalt-factor III + Reduced acceptor <=> S-Adenosyl-L-homocysteine + Cobalt-precorrin 4 + Acceptor (R11580, EC 2.1.1.272). Catalysed by cobalt-precorrin 5A hydrolase / cobalt-factor III methyltransferase / precorrin-3B C17-methyltransferase: bpln_1g17180.
(6) Cobalt-precorrin 4 => Cobalt-precorrin 5A. Cobalt-precorrin 4 + S-Adenosyl-L-methionine <=> Cobalt-precorrin 5A + S-Adenosyl-L-homocysteine (R05810, EC 2.1.1.271). Catalysed by precorrin-4/cobalt-precorrin-4 C11-methyltransferase: bpln_1g17240.
(7) Cobalt-precorrin 5A => Cobalt-precorrin 5B. Cobalt-precorrin 5A + H2O <=> Cobalt-precorrin 5B + Acetaldehyde (R07772, EC 3.7.1.12). Catalysed by cobalt-precorrin 5A hydrolase: bpln_1g16990; cobalt-precorrin 5A hydrolase / cobalt-factor III methyltransferase / precorrin-3B C17-methyltransferase: bpln_1g17180.
(8) Cobalt-precorrin 5B => Cobalt-precorrin 6. Reaction R07773. No gene is listed for this step.
(9) Cobalt-precorrin 6 => Cobalt-dihydro-precorrin 6. Cobalt-precorrin 6 + NADH + H+ <=> Cobalt-dihydro-precorrin 6 + NAD+ (R05812, EC 1.3.1.106). Catalysed by precorrin-6A/cobalt-precorrin-6A reductase: bpln_1g17230.
(10) Cobalt-dihydro-precorrin 6 => Cobalt-precorrin 7. Cobalt-dihydro-precorrin 6 + S-Adenosyl-L-methionine <=> Cobalt-precorrin 7 + S-Adenosyl-L-homocysteine + CO2 (R07774, EC 2.1.1.196). Catalysed by precorrin-6B C5,15-methyltransferase / cobalt-precorrin-6B C5,C15-methyltransferase: bpln_1g17220.
(11) Cobalt-precorrin 7 => Cobalt-precorrin 8. Cobalt-precorrin 7 + S-Adenosyl-L-methionine <=> Cobalt-precorrin 8 + S-Adenosyl-L-homocysteine (R07775, EC 2.1.1.289). Catalysed by precorrin-6B C5,15-methyltransferase / cobalt-precorrin-6B C5,C15-methyltransferase: bpln_1g17220.
(12) Cobalt-precorrin 8 <=> Cobyrinate (R05814, EC 5.4.99.60). Catalysed by precorrin-8X/cobalt-precorrin-8 methylmutase: bpln_1g17200.
(13) Cobyrinate => Cob(II)yrinate a,c diamide. Cobyrinate + 2 L-Glutamine + 2 ATP + 2 H2O <=> Cob(II)yrinate a,c diamide + 2 L-Glutamate + 2 ADP + 2 Orthophosphate (R05815, EC 6.3.5.11). Catalysed by cobyrinic acid a,c-diamide synthase: bpln_1g16970.

Further reactions:
- Coproporphyrin III => Fe-coproporphyrin III. Fe-coproporphyrin III + 2 H+ <=> Coproporphyrin III + Fe2+ (R11329, EC 4.99.1.9). Catalysed by protoporphyrin/coproporphyrin ferrochelatase: bpln_1g06070.
- Cob(I)yrinate a,c diamide => Adenosyl cobyrinate a,c diamide. Cob(I)yrinate a,c diamide + ATP <=> Adenosyl cobyrinate a,c diamide + Triphosphate (R05220, EC 2.5.1.17). Catalysed by cob(I)alamin adenosyltransferase: bpln_1g05950; cob(I)alamin adenosyltransferase: bpln_1g16980.
- Uroporphyrinogen I => Coproporphyrinogen I. Uroporphyrinogen I <=> Coproporphyrinogen I + 4 CO2 (R04972, EC 4.1.1.37). Catalysed by uroporphyrinogen decarboxylase: bpln_1g00760.
- Protoporphyrin => Magnesium protoporphyrin. ATP + Protoporphyrin + Magnesium cation + H2O <=> ADP + Orthophosphate + Magnesium protoporphyrin + 2 H+ (R03877, EC 6.6.1.1). Catalysed by magnesium chelatase subunit I: bpln_1g17030.
- Fe2+ => Fe3+. Oxygen + 4 Fe2+ + 4 H+ <=> 4 Fe3+ + 2 H2O (R00078, EC 1.16.3.1). Catalysed by bacterioferritin: bpln_1g26490, bpln_2g07150.
- Heme => Heme O. Heme + H2O + trans,trans-Farnesyl diphosphate <=> Heme O + Diphosphate (R07411, EC 2.5.1.141). Catalysed by heme o synthase: bpln_1g32350.
- Heme O => Heme A. Heme O + H2O + 2 Acceptor <=> Heme A + 2 Reduced acceptor (R07412, EC 1.17.99.9). Catalysed by heme a synthase: bpln_1g32360.
- Heme => Biliverdin-IX-delta + Fe2+. Heme + 3 Reduced acceptor + 3 Oxygen <=> Biliverdin-IX-delta + CO + Fe2+ + 3 Acceptor + 3 H2O (R11816, EC 1.14.99.58). Catalysed by heme oxygenase (biliverdin-IX-beta and delta-forming): bpln_1g01840.
- Heme => Biliverdin-IX-beta + Fe2+. Heme + 3 Reduced acceptor + 3 Oxygen <=> Biliverdin-IX-beta + CO + Fe2+ + 3 Acceptor + 3 H2O (R11817, EC 1.14.99.58). Catalysed by heme oxygenase (biliverdin-IX-beta and delta-forming): bpln_1g01840.
- Cob(I)alamin => Cobamide coenzyme. ATP + Cob(I)alamin <=> Triphosphate + Cobamide coenzyme (R01492, EC 2.5.1.17). Catalysed by cob(I)alamin adenosyltransferase: bpln_1g05950; cob(I)alamin adenosyltransferase: bpln_1g16980.
- Cobinamide => Adenosyl cobinamide. ATP + Cobinamide <=> Triphosphate + Adenosyl cobinamide (R07268, EC 2.5.1.17). Catalysed by cob(I)alamin adenosyltransferase: bpln_1g05950; cob(I)alamin adenosyltransferase: bpln_1g16980.

This pathway is Porphyrin metabolism - Burkholderia plantarii ATCC 43733.
KEGG pathway bpla00860
Class: Metabolism > Metabolism of cofactors and vitamins

Modules complete in this genome:
- Heme biosynthesis, plants and bacteria, glutamate => heme (M00121)
- Cobalamin biosynthesis, cobyrinate a,c-diamide => cobalamin (M00122)
- Cobalamin biosynthesis, aerobic, uroporphyrinogen III => precorrin 2 => cobyrinate a,c-diamide (M00925)
